Pyruvate metabolism - Methylocapsa sp. D3K7
KEGG pathway medk00620
Organism: Methylocapsa sp. D3K7 (Prokaryotes > Bacteria > Alphaproteobacteria > Methylocapsa)
Genes are placed on KEGG's reference pathway by orthology. The organism may not use every step.
Class: Metabolism > Carbohydrate metabolism

[Pyruvate oxidation, pyruvate => acetyl-CoA (module M00307, complete in this genome)]
Step 1: Pyruvate + Thiamin diphosphate => 2-(alpha-Hydroxyethyl)thiamine diphosphate. Pyruvate + Thiamin diphosphate <=> 2-(alpha-Hydroxyethyl)thiamine diphosphate + CO2 (R00014, EC 1.2.4.1). Catalysed by pyruvate dehydrogenase E1 component subunit alpha: pdhA (QEV83_02335); pyruvate dehydrogenase E1 component subunit beta: QEV83_02330.
Step 2: 2-(alpha-Hydroxyethyl)thiamine diphosphate + Enzyme N6-(lipoyl)lysine <=> [Dihydrolipoyllysine-residue acetyltransferase] S-acetyldihydrolipoyllysine + Thiamin diphosphate (R03270, EC 1.2.4.1). Catalysed by pyruvate dehydrogenase E1 component subunit alpha: pdhA; pyruvate dehydrogenase E1 component subunit beta: QEV83_02330.
Step 3: [Dihydrolipoyllysine-residue acetyltransferase] S-acetyldihydrolipoyllysine <=> Acetyl-CoA + Enzyme N6-(dihydrolipoyl)lysine. Acetyl-CoA + Enzyme N6-(dihydrolipoyl)lysine <=> CoA + [Dihydrolipoyllysine-residue acetyltransferase] S-acetyldihydrolipoyllysine (R02569, EC 2.3.1.12). Catalysed by pyruvate dehydrogenase E2 component (dihydrolipoyllysine-residue acetyltransferase): QEV83_02325.
- Alternative to steps 1-3: Pyruvate => Acetyl-CoA. Pyruvate + CoA + NAD+ <=> Acetyl-CoA + CO2 + NADH + H+ (R00209, EC 1.2.1.104). Catalysed by pyruvate dehydrogenase E1 component subunit alpha: pdhA; pyruvate dehydrogenase E1 component subunit beta: QEV83_02330; dihydrolipoyl dehydrogenase: lpdA (QEV83_02320), lpdA (QEV83_10080); pyruvate dehydrogenase E2 component (dihydrolipoyllysine-residue acetyltransferase): QEV83_02325.
Step 4: Enzyme N6-(dihydrolipoyl)lysine <=> Enzyme N6-(lipoyl)lysine. Enzyme N6-(dihydrolipoyl)lysine + NAD+ <=> Enzyme N6-(lipoyl)lysine + NADH + H+ (R07618, EC 1.8.1.4). Catalysed by dihydrolipoyl dehydrogenase: lpdA.

[Phosphate acetyltransferase-acetate kinase pathway, acetyl-CoA => acetate (module M00579, complete in this genome)]
Step 1: Acetyl-CoA <=> Acetyl phosphate. Acetyl-CoA + Orthophosphate <=> CoA + Acetyl phosphate (R00230, EC 2.3.1.8). Catalysed by phosphate acetyltransferase: QEV83_08310, QEV83_11020.
Step 2: Acetyl phosphate <=> Acetate. ATP + Acetate <=> ADP + Acetyl phosphate (R00315, EC 2.7.2.1). Catalysed by acetate kinase: QEV83_08315, QEV83_11015.

[CAM (Crassulacean acid metabolism), dark (module M00168, complete in this genome)]
Step 1: Phosphoenolpyruvate + CO2 => Oxaloacetate. Orthophosphate + Oxaloacetate <=> H2O + Phosphoenolpyruvate + CO2 (R00345, EC 4.1.1.31). Catalysed by phosphoenolpyruvate carboxylase: ppc (QEV83_00365), QEV83_04545.
Step 2: Oxaloacetate <=> (S)-Malate. (S)-Malate + NAD+ <=> Oxaloacetate + NADH + H+ (R00342, EC 1.1.1.37). Catalysed by malate dehydrogenase: mdh (QEV83_10045).

[CAM (Crassulacean acid metabolism), light (module M00169, complete in this genome)]
Step 1: (S)-Malate <=> Pyruvate + CO2. (S)-Malate + NADP+ <=> Pyruvate + CO2 + NADPH + H+ (R00216, EC 1.1.1.40). Catalysed by malate dehydrogenase (oxaloacetate-decarboxylating)(NADP+): QEV83_15750.
Step 2: Pyruvate <=> Phosphoenolpyruvate. ATP + Pyruvate + Orthophosphate <=> AMP + Phosphoenolpyruvate + Diphosphate (R00206, EC 2.7.9.1). Catalysed by pyruvate, orthophosphate dikinase: ppdK (QEV83_04775).

[Further reactions]
- Phosphoenolpyruvate => Pyruvate. ATP + Pyruvate <=> ADP + Phosphoenolpyruvate (R00200, EC 2.7.1.40). Catalysed by pyruvate kinase: pyk (QEV83_02190).
- Acetyl phosphate => Acetate. Acetyl phosphate + H2O <=> Acetate + Orthophosphate (R00317, EC 3.6.1.7). Catalysed by acylphosphatase: QEV83_15765.
- Acetate <=> Acetyl adenylate. ATP + Acetate <=> Diphosphate + Acetyl adenylate (R00316, EC 6.2.1.1). Catalysed by acetyl-CoA synthetase: acs (QEV83_12980).
- Acetyl adenylate <=> Acetyl-CoA. Acetyl adenylate + CoA <=> AMP + Acetyl-CoA (R00236, EC 6.2.1.1). Catalysed by acetyl-CoA synthetase: acs.
- Acetyl-CoA => Acetoacetyl-CoA. 2 Acetyl-CoA <=> CoA + Acetoacetyl-CoA (R00238, EC 2.3.1.9). Catalysed by acetyl-CoA C-acetyltransferase: QEV83_07640, QEV83_14750, QEV83_17270.
- Acetyl-CoA => (R)-2-Hydroxybutane-1,2,4-tricarboxylate. Acetyl-CoA + H2O + 2-Oxoglutarate <=> (R)-2-Hydroxybutane-1,2,4-tricarboxylate + CoA (R00271, EC 2.3.3.14). Catalysed by homocitrate synthase NifV: nifV (QEV83_10700).
- Acetyl-CoA => (S)-Malate. (S)-Malate + CoA <=> Acetyl-CoA + H2O + Glyoxylate (R00472, EC 2.3.3.9). Catalysed by malate synthase: QEV83_16755.
- Pyruvate => Oxaloacetate. ATP + Pyruvate + HCO3- <=> ADP + Orthophosphate + Oxaloacetate (R00344, EC 6.4.1.1). Catalysed by pyruvate carboxylase: pyc (QEV83_06270).
- Pyruvate => Acetate. Pyruvate + Ubiquinone + H2O <=> Acetate + Ubiquinol + CO2 (R03145, EC 1.2.5.1). Catalysed by pyruvate dehydrogenase (quinone): QEV83_00995, poxB (QEV83_07880).
- Acetyl-CoA => Malonyl-CoA. ATP + Acetyl-CoA + HCO3- <=> ADP + Orthophosphate + Malonyl-CoA (R00742, EC 6.4.1.2). Catalysed by acetyl-CoA carboxylase, biotin carboxylase subunit: accC (QEV83_19350); acetyl-CoA carboxylase carboxyl transferase subunit alpha: QEV83_15605; acetyl-CoA carboxylase carboxyl transferase subunit beta: accD (QEV83_16765); acetyl-CoA carboxylase biotin carboxyl carrier protein: QEV83_19345.
- Acetyl-CoA => alpha-Isopropylmalate. alpha-Isopropylmalate + CoA <=> Acetyl-CoA + 3-Methyl-2-oxobutanoic acid + H2O (R01213, EC 2.3.3.13). Catalysed by 2-isopropylmalate synthase: QEV83_08345, cimA (QEV83_09735).
- Oxaloacetate <=> Phosphoenolpyruvate. ATP + Oxaloacetate <=> ADP + Phosphoenolpyruvate + CO2 (R00341, EC 4.1.1.49). Catalysed by phosphoenolpyruvate carboxykinase (ATP): QEV83_12940.
- Phosphoenolpyruvate => Pyruvate. Nucleoside triphosphate + Pyruvate <=> NDP + Phosphoenolpyruvate (R02320, EC 2.7.1.40). Catalysed by pyruvate kinase: pyk.
- Oxaloacetate <=> Phosphoenolpyruvate. Diphosphate + Oxaloacetate <=> Orthophosphate + Phosphoenolpyruvate + CO2 (R00346, EC 4.1.1.38). Catalysed by phosphoenolpyruvate carboxykinase (diphosphate): QEV83_13585.
- (S)-Malate <=> Fumarate. (S)-Malate <=> Fumarate + H2O (R01082, EC 4.2.1.2). Catalysed by fumarate hydratase, class I: QEV83_11610; fumarate hydratase, class II: fumC (QEV83_15325).
- Ethanol <=> Acetaldehyde. Ethanol + NADP+ <=> Acetaldehyde + NADPH + H+ (R00746, EC 1.1.1.2). Catalysed by alcohol dehydrogenase (NADP+): QEV83_14625.
- Acetaldehyde <=> Acetate. Acetaldehyde + NAD+ + H2O <=> Acetate + NADH + H+ (R00710, EC 1.2.1.3). Catalysed by aldehyde dehydrogenase (NAD+): QEV83_12355.
- Acetaldehyde <=> Acetate. Acetaldehyde + NADP+ + H2O <=> Acetate + NADPH + H+ (R00711, EC 1.2.1.-). Catalysed by aldehyde dehydrogenase: QEV83_17665.
- Ethanol <=> Acetaldehyde. Ethanol + NAD+ <=> Acetaldehyde + NADH + H+ (R00754, EC 1.1.1.1). Catalysed by alcohol dehydrogenase, propanol-preferring: QEV83_16565.
- (R)-S-Lactoylglutathione => (R)-Lactate. (R)-S-Lactoylglutathione + H2O <=> Glutathione + (R)-Lactate (R01736, EC 3.1.2.6). Catalysed by hydroxyacylglutathione hydrolase: gloB (QEV83_14765).
- (R)-S-Lactoylglutathione <=> Methylglyoxal. (R)-S-Lactoylglutathione <=> Glutathione + Methylglyoxal (R02530, EC 4.4.1.5). Catalysed by lactoylglutathione lyase: gloA (QEV83_13280).
- Ethanol <=> Acetaldehyde. Ethanol + 2 Ferricytochrome cL <=> Acetaldehyde + 2 Ferrocytochrome cL + 2 H+ (R09127, EC 1.1.2.7). Catalysed by methanol dehydrogenase (cytochrome c) subunit 1: QEV83_08155; methanol dehydrogenase (cytochrome c) subunit 2: QEV83_08170.

[Compounds on the reference map, across all species]
Pyruvate; Acetyl-CoA; Acetate; Oxaloacetate; Succinate; Formate; Thiamin diphosphate; Phosphoenolpyruvate; Malonyl-CoA; Acetaldehyde; Fumarate; (S)-Malate; (S)-Lactate; Acetyl phosphate; (R)-Lactate; Acetoacetyl-CoA; (S)-Lactaldehyde; Ethanol; Methylglyoxal; (R)-Lactaldehyde; (R)-2-Hydroxybutane-1,2,4-tricarboxylate; (R)-2-Ethylmalate; alpha-Isopropylmalate; Acetylenedicarboxylate; (R)-S-Lactoylglutathione; 2-Hydroxyethylenedicarboxylate; 2-(alpha-Hydroxyethyl)thiamine diphosphate; Acetyl adenylate; 2-Propylmalate; Enzyme N6-(lipoyl)lysine; Enzyme N6-(dihydrolipoyl)lysine; [Dihydrolipoyllysine-residue acetyltransferase] S-acetyldihydrolipoyllysine

[Modules complete in this genome]
- Phosphate acetyltransferase-acetate kinase pathway, acetyl-CoA => acetate (M00579)
- CAM (Crassulacean acid metabolism), dark (M00168)
- Pyruvate oxidation, pyruvate => acetyl-CoA (M00307)
- CAM (Crassulacean acid metabolism), light (M00169)

[Related pathways]
- Glycolysis / Gluconeogenesis; Citrate cycle (TCA cycle); Fatty acid biosynthesis; Alanine, aspartate and glutamate metabolism; Glycine, serine and threonine metabolism; Valine, leucine and isoleucine biosynthesis; Lysine biosynthesis; Glyoxylate and dicarboxylate metabolism; Propanoate metabolism; Butanoate metabolism; Nicotinate and nicotinamide metabolism
